Protein modification > phosphorylation > protein kinase (TLK)
Physcomitrium patens, MapMan bin assignment (MapMan store resource 542)

Identifier: 18.4.20
Parent bin: Protein modification > phosphorylation

Genes assigned to this bin (1):
- pp3c24_17430v3.1
